IMP biosynthesis via salvage pathway in Pycnonotus jocosus

Class: Purine metabolism. Proteins placed by automatic annotation (unreviewed entries).

Sub-pathway: IMP from hypoxanthine
Step 1 of 1: hypoxanthine phosphoribosyltransferase (EC 2.4.2.8). Genes: Prtfdc1 (PYCJOC_R12380, A0A7L2NZ02)
  IMP + diphosphate = hypoxanthine + 5-phospho-alpha-D-ribose 1-diphosphate [RHEA:17973]

Not placed at a step:
Other members. Genes: Ampd1 (PYCJOC_R05971, A0A7L2NYL8), Ampd3 (PYCJOC_R08325, A0A7L2P5M8), Ampd2_0 (PYCJOC_R00360, A0A7L2PG57)
